Organism: Phormidium nigroviride PCC 7112. Proteins placed by automatic annotation (unreviewed entries).

Sub-pathway: 1-deoxy-D-xylulose 5-phosphate from D-glyceraldehyde 3-phosphate and pyruvate
Step 1 of 1: 1-deoxy-D-xylulose-5-phosphate synthase (EC 2.2.1.7). Genes: dxs (Osc7112_3500, K9VKU9)
  D-glyceraldehyde 3-phosphate + pyruvate + H(+) = 1-deoxy-D-xylulose 5-phosphate + CO2 [RHEA:12605]

Pathway: 1-deoxy-D-xylulose 5-phosphate biosynthesis (metabolic intermediate biosynthesis) in Phormidium nigroviride PCC 7112.
